Pathway: Naphthalene degradation - Shewanella mesophila
KEGG pathway smes00626
Organism: Shewanella mesophila (Prokaryotes > Bacteria > other Gammaproteobacteria > Shewanella)
Projected from a reference pathway through KEGG orthologs, so not all of it need apply to this organism.
Only part of this genome's gene assignments is listed here.
Class: Metabolism > Xenobiotics biodegradation and metabolism

[Reactions]
* 1-Hydroxymethylnaphthalene => 1-Naphthaldehyde. 1-Hydroxymethylnaphthalene + NAD+ <=> 1-Naphthaldehyde + NADH + H+ (R06917, EC 1.1.1.1). Catalysed by S-(hydroxymethyl)glutathione dehydrogenase / alcohol dehydrogenase: K0I73_11470; acetaldehyde dehydrogenase / alcohol dehydrogenase: adhE (K0I73_09780); alcohol dehydrogenase: yiaY (K0I73_13390).
* (2-Naphthyl)methanol => 2-Naphthaldehyde. (2-Naphthyl)methanol + NAD+ <=> 2-Naphthaldehyde + NADH + H+ (R06927, EC 1.1.1.1). Catalysed by S-(hydroxymethyl)glutathione dehydrogenase / alcohol dehydrogenase: K0I73_11470; acetaldehyde dehydrogenase / alcohol dehydrogenase: adhE; alcohol dehydrogenase: yiaY.
